One subsystem of AGORA2 Enterococcus faecalis ERR1203927, a genome-scale metabolic model of Enterococcus faecalis ERR1203927, version 2.01: 4 reactions and 4 genes.

reaction | equation | compartment | EC | gene rule | PMID
Alanyl Aminopeptidase (Cys-Gly) | L-cysteinylglycine + Water -> L-cysteine + Glycine | cytosol | 3.4.11.1, 3.4.11.2, 3.4.11.23, 3.4.13.-, 3.4.13.18 | ERR1203927.contigs.RAST.CDS.1755 or ERR1203927.contigs.RAST.CDS.1172 | -
Gamma-Glutamylcysteine Synthetase | ATP + L-cysteine + L-glutamate -> ADP + gamma-L-Glutamyl-L-cysteine + proton + hydrogenphosphate | cytosol | 6.3.2.2 | ERR1203927.contigs.RAST.CDS.2365 | -
Glutathione Synthetase | ATP + gamma-L-Glutamyl-L-cysteine + Glycine -> ADP + Reduced glutathione + proton + hydrogenphosphate | cytosol | 6.3.2.3 | ERR1203927.contigs.RAST.CDS.2365 | -
glutathione disulfide reductase | 2 Reduced glutathione + Nicotinamide adenine dinucleotide phosphate <-> Oxidized glutathione + proton + Nicotinamide adenine dinucleotide phosphate - reduced | cytosol | 1.8.1.7 | ERR1203927.contigs.RAST.CDS.187 | -

Subsystem: Glutathione metabolism